One subsystem of AGORA2 Lactobacillus amylovorus 30SC, a genome-scale metabolic model of Lactobacillus amylovorus 30SC, version 2.01: 13 reactions and 3 genes.
Reactions are grouped by the subsystem they have in other AGORA2 strains.

- ATP + Cobinamide + H+ <-> Adenosyl cobinamide + triphosphate(5-) in the cytoplasm. Cobinamide adenyltransferase (EC 2.5.1.17), no gene assigned.
- adenosyl-cobyric acid + 1-Aminopropan-2-ol <-> Adenosyl cobinamide + H2O in the cytoplasm. adenosylcobinamide amidohydrolase (EC 3.5.1.90), encoded by WP_013642555.1.
- Adenosyl cobinamide + ATP -> Adenosyl cobinamide phosphate + ADP + H+ in the cytoplasm. Adenosyl cobinamide kinase (EC 2.7.1.156), no gene assigned.
- Adenosyl cobinamide phosphate + GTP + H+ -> Adenosine-GDP-cobinamide + Diphosphate in the cytoplasm. Adenosyl cobinamide phosphate guanyltransferase (EC 2.7.1.156), no gene assigned.
- Adenosine-GDP-cobinamide + N1-(alpha-D-ribosyl)-5,6-dimethylbenzimidazole -> Adenosylcobalamin + GMP + H+ in the cytoplasm. Adenosylcobalamin 5-phosphate synthase (EC 3.1.3.73), no gene assigned.
- 2 S-Adenosyl-L-methionine + Coproporphyrinogen III -> 2 CO2 + 2 5-Deoxyadenosine + 2 L-methionine + Protoporphyrinogen IX in the cytoplasm. Oxygen Independent coproporphyrinogen-III oxidase (EC 1.3.99.22), no gene assigned.
- 3 Fumarate + Protoporphyrinogen IX -> Protoporphyrin + 3 Succinate in the cytoplasm. protoporphyrinogen oxidase (anaerobic) (EC 1.3.3.4), no gene assigned.
- ATP + Cob(I)yrinate a,c diamide + H+ -> Adenosyl cobyrinate diamide + triphosphate(5-) in the cytoplasm. cob(I)yrinic acid a,c-diamide adenosyltransferase (EC 2.5.1.17), encoded by 891391.3.34_30.peg.
- Adenosyl cobyrinate diamide + 4 ATP + 4 L-glutamine + 4 H2O -> adenosyl-cobyric acid + 4 ADP + 4 L-glutamate + 4 H+ + 4 phosphate in the cytoplasm. adenosylcobyric acid synthase (glutamine-hydrolysing) (EC 6.3.5.10), encoded by 891391.3.2008.peg.
- N1-(5-Phospho-alpha-D-ribosyl)-5,6-dimethylbenzimidazole + H2O -> phosphate + N1-(alpha-D-ribosyl)-5,6-dimethylbenzimidazole in the cytoplasm. alpha-ribazole 5-phosphate phosphatase (EC 3.1.3.-), no gene assigned.
- 2 S-Adenosyl-L-methionine + Uroporphyrinogen III -> 2 S-Adenosyl-L-homocysteine + dihydrosirohydrochlorin + H+ in the cytoplasm. uroporphyrinogen methyltransferase (EC 2.1.1.107), no gene assigned.
- dihydrosirohydrochlorin + NAD+ -> H+ + NADH + sirohydrochlorin in the cytoplasm. sirohydrochlorin dehydrogenase (NAD) (EC 1.3.1.76, 2.1.1.107), no gene assigned.
- Fe2+ + sirohydrochlorin -> 3 H+ + Siroheme in the cytoplasm. sirohydrochlorin ferrochelatase (EC 2.1.1.107, 1.3.1.76, 4.99.1.4), no gene assigned.

Genes: WP_013642555.1, 891391.3.2008.peg, 891391.3.34_30.peg

Subsystem: Vitamin B12 metabolism